Organism: Oryza sativa Japonica Group
Source: MapMan bin assignment (MapMan store resource 541)

Targeting factor (1):
LOC4330712

MapMan bin: Protein translocation > chloroplast > thylakoid tail-anchored protein insertion system
Identifier: 23.1.8
Parent bin: Protein translocation > chloroplast
Child terms with annotated genes: Protein translocation > chloroplast > thylakoid tail-anchored protein insertion system > targeting factor (GET3B/C) (1)
